Pathway: Peptidoglycan biosynthesis - Ruminococcus gauvreauii
KEGG pathway rgv00550
Organism: Ruminococcus gauvreauii (Prokaryotes > Bacteria > Clostridia > Ruminococcus)
Derived from the reference map by orthology, which does not show that the pathway is active here.
Class: Metabolism > Glycan biosynthesis and metabolism

## Reactions
  UDP-N-acetyl-alpha-D-glucosamine => UDP-N-acetyl-3-(1-carboxyvinyl)-D-glucosamine. Phosphoenolpyruvate + UDP-N-acetyl-alpha-D-glucosamine <=> UDP-N-acetyl-3-(1-carboxyvinyl)-D-glucosamine + Orthophosphate (R00660, EC 2.5.1.7). Catalysed by UDP-N-acetylglucosamine 1-carboxyvinyltransferase: NQ502_08665, murA (NQ502_14120).
  UDP-N-acetyl-3-(1-carboxyvinyl)-D-glucosamine => UDP-N-acetylmuramate. UDP-N-acetylmuramate + NAD+ <=> UDP-N-acetyl-3-(1-carboxyvinyl)-D-glucosamine + NADH + H+ (R03191, EC 1.3.1.98). Catalysed by UDP-N-acetylmuramate dehydrogenase: murB (NQ502_04270).
  UDP-N-acetylmuramate => UDP-N-acetylmuramoyl-L-alanine. ATP + UDP-N-acetylmuramate + L-Alanine <=> ADP + Orthophosphate + UDP-N-acetylmuramoyl-L-alanine (R03193, EC 6.3.2.8). Catalysed by UDP-N-acetylmuramate--alanine ligase: murC (NQ502_05270).
  UDP-N-acetylmuramoyl-L-alanine => UDP-N-acetylmuramoyl-L-alanyl-D-glutamate. ATP + UDP-N-acetylmuramoyl-L-alanine + D-Glutamate <=> ADP + Orthophosphate + UDP-N-acetylmuramoyl-L-alanyl-D-glutamate (R02783, EC 6.3.2.9). Catalysed by UDP-N-acetylmuramoylalanine--D-glutamate ligase: murD (NQ502_14110).
  UDPMurNAc(oyl-L-Ala-D-gamma-Glu-L-Lys-D-Ala-D-Ala) + di-trans,poly-cis-Undecaprenyl phosphate => MurAc(oyl-L-Ala-D-gamma-Glu-L-Lys-D-Ala-D-Ala)-diphospho-undecaprenol. UDPMurNAc(oyl-L-Ala-D-gamma-Glu-L-Lys-D-Ala-D-Ala) + di-trans,poly-cis-Undecaprenyl phosphate <=> UMP + MurAc(oyl-L-Ala-D-gamma-Glu-L-Lys-D-Ala-D-Ala)-diphospho-undecaprenol (R05629, EC 2.7.8.13). Catalysed by phospho-N-acetylmuramoyl-pentapeptide-transferase: mraY (NQ502_14105).
  MurAc(oyl-L-Ala-D-gamma-Glu-L-Lys-D-Ala-D-Ala)-diphospho-undecaprenol => Undecaprenyl-diphospho-N-acetylmuramoyl-(N-acetylglucosamine)-L-alanyl-gamma-D-glutamyl-L-lysyl-D-alanyl-D-alanine. MurAc(oyl-L-Ala-D-gamma-Glu-L-Lys-D-Ala-D-Ala)-diphospho-undecaprenol + UDP-N-acetyl-alpha-D-glucosamine <=> Undecaprenyl-diphospho-N-acetylmuramoyl-(N-acetylglucosamine)-L-alanyl-gamma-D-glutamyl-L-lysyl-D-alanyl-D-alanine + UDP (R05662, EC 2.4.1.227). Catalysed by UDP-N-acetylglucosamine--N-acetylmuramyl-(pentapeptide) pyrophosphoryl-undecaprenol N-acetylglucosamine transferase: NQ502_06535.
  UDP-N-acetylmuramoyl-L-alanyl-D-glutamate => UDP-N-acetylmuramoyl-L-alanyl-gamma-D-glutamyl-meso-2,6-diaminopimelate. ATP + UDP-N-acetylmuramoyl-L-alanyl-D-glutamate + meso-2,6-Diaminoheptanedioate <=> ADP + Orthophosphate + UDP-N-acetylmuramoyl-L-alanyl-gamma-D-glutamyl-meso-2,6-diaminopimelate (R02788, EC 6.3.2.13). Catalysed by UDP-N-acetylmuramoyl-L-alanyl-D-glutamate--2,6-diaminopimelate ligase: NQ502_13995.
  UDP-N-acetylmuramoyl-L-alanyl-D-glutamyl-6-carboxy-L-lysyl-D-alanyl-D-alanine + di-trans,poly-cis-Undecaprenyl phosphate => Undecaprenyl-diphospho-N-acetylmuramoyl-L-alanyl-D-glutamyl-meso-2,6-diaminopimeloyl-D-alanyl-D-alanine. UDP-N-acetylmuramoyl-L-alanyl-D-glutamyl-6-carboxy-L-lysyl-D-alanyl-D-alanine + di-trans,poly-cis-Undecaprenyl phosphate <=> UMP + Undecaprenyl-diphospho-N-acetylmuramoyl-L-alanyl-D-glutamyl-meso-2,6-diaminopimeloyl-D-alanyl-D-alanine (R05630, EC 2.7.8.13). Catalysed by phospho-N-acetylmuramoyl-pentapeptide-transferase: mraY.
  Undecaprenyl-diphospho-N-acetylmuramoyl-L-alanyl-D-glutamyl-meso-2,6-diaminopimeloyl-D-alanyl-D-alanine => Undecaprenyl-diphospho-N-acetylmuramoyl-(N-acetylglucosamine)-L-alanyl-D-glutamyl-meso-2,6-diaminopimeloyl-D-alanyl-D-alanine. Undecaprenyl-diphospho-N-acetylmuramoyl-L-alanyl-D-glutamyl-meso-2,6-diaminopimeloyl-D-alanyl-D-alanine + UDP-N-acetyl-alpha-D-glucosamine <=> Undecaprenyl-diphospho-N-acetylmuramoyl-(N-acetylglucosamine)-L-alanyl-D-glutamyl-meso-2,6-diaminopimeloyl-D-alanyl-D-alanine + UDP (R05032, EC 2.4.1.227). Catalysed by UDP-N-acetylglucosamine--N-acetylmuramyl-(pentapeptide) pyrophosphoryl-undecaprenol N-acetylglucosamine transferase: NQ502_06535.
  UDP-N-acetyl-3-(1-carboxyvinyl)-D-glucosamine => UDP-N-acetylmuramate. UDP-N-acetylmuramate + NADP+ <=> UDP-N-acetyl-3-(1-carboxyvinyl)-D-glucosamine + NADPH + H+ (R03192, EC 1.3.1.98). Catalysed by UDP-N-acetylmuramate dehydrogenase: murB.
  D-Alanine <=> D-Alanyl-D-alanine. ATP + 2 D-Alanine <=> ADP + Orthophosphate + D-Alanyl-D-alanine (R01150, EC 6.3.2.4). Catalysed by D-alanine-D-alanine ligase: NQ502_07925.
  trans,trans-Farnesyl diphosphate => di-trans,poly-cis-Undecaprenyl diphosphate. trans,trans-Farnesyl diphosphate + 8 Isopentenyl diphosphate <=> di-trans,poly-cis-Undecaprenyl diphosphate + 8 Diphosphate (R06447, EC 2.5.1.31). Catalysed by undecaprenyl diphosphate synthase: NQ502_02865.
  di-trans,poly-cis-Undecaprenyl diphosphate => di-trans,poly-cis-Undecaprenyl phosphate. di-trans,poly-cis-Undecaprenyl diphosphate + H2O <=> di-trans,poly-cis-Undecaprenyl phosphate + Orthophosphate (R05627, EC 3.6.1.27). Catalysed by undecaprenyl-diphosphatase: NQ502_13805.

## Other genes on the map
  NQ502_01060: FtsW/RodA/SpoVE family cell cycle protein [K03588; EC 2.4.99.28]
  NQ502_02180: putative lipid II flippase FtsW [K03588; EC 2.4.99.28]
  NQ502_14115: putative lipid II flippase FtsW [K03588; EC 2.4.99.28]
  NQ502_01055: penicillin-binding transpeptidase domain-containing protein [K05364]
  NQ502_01250: D-alanyl-D-alanine carboxypeptidase [K07258; EC 3.4.16.4]
  vanY-D (NQ502_10120): transpeptidase-like D-Ala-D-Ala carboxypeptidase VanY-D [K07258; EC 3.4.16.4]
  NQ502_09615: M15 family metallopeptidase [K07260; EC 3.4.17.14]
